Organism: Candidatus Thiothrix singaporensis. Proteins placed by automatic annotation (unreviewed entries).

Sub-pathway: D-alanine from L-alanine
Step 1 of 1: alanine racemase (EC 5.1.1.1). Genes: alr (HZT40_12260, A0A7L6AT40)
  L-alanine = D-alanine [RHEA:20249]

Pathway: D-alanine biosynthesis (amino-acid biosynthesis) in Candidatus Thiothrix singaporensis.
